A KEGG organism pathway
Organism: Delftia tsuruhatensis (Prokaryotes > Bacteria > Betaproteobacteria > Delftia)
Derived from the reference map by orthology, which does not show that the pathway is active here.

Reaction sequence 1:
(1) Pyruvate + Thiamin diphosphate => 2-(alpha-Hydroxyethyl)thiamine diphosphate. Pyruvate + Thiamin diphosphate <=> 2-(alpha-Hydroxyethyl)thiamine diphosphate + CO2 (R00014, EC 1.2.4.1). Catalysed by pyruvate dehydrogenase E1 component: BI380_05895, BI380_11780.
(2) 2-(alpha-Hydroxyethyl)thiamine diphosphate + Enzyme N6-(lipoyl)lysine <=> [Dihydrolipoyllysine-residue acetyltransferase] S-acetyldihydrolipoyllysine + Thiamin diphosphate (R03270, EC 1.2.4.1). Catalysed by pyruvate dehydrogenase E1 component: BI380_05895, BI380_11780.
(3) [Dihydrolipoyllysine-residue acetyltransferase] S-acetyldihydrolipoyllysine => Acetyl-CoA + Enzyme N6-(dihydrolipoyl)lysine. Acetyl-CoA + Enzyme N6-(dihydrolipoyl)lysine <=> CoA + [Dihydrolipoyllysine-residue acetyltransferase] S-acetyldihydrolipoyllysine (R02569, EC 2.3.1.12). Catalysed by pyruvate dehydrogenase E2 component (dihydrolipoyllysine-residue acetyltransferase): BI380_05890.
* Alternative to steps 1-3: Pyruvate => Acetyl-CoA. Pyruvate + CoA + NAD+ <=> Acetyl-CoA + CO2 + NADH + H+ (R00209, EC 1.2.1.104). Catalysed by pyruvate dehydrogenase E1 component: BI380_05895, BI380_11780; dihydrolipoyl dehydrogenase: BI380_05885, BI380_06100, BI380_03460; pyruvate dehydrogenase E2 component (dihydrolipoyllysine-residue acetyltransferase): BI380_05890.
(4) Enzyme N6-(dihydrolipoyl)lysine <=> Enzyme N6-(lipoyl)lysine. Enzyme N6-(dihydrolipoyl)lysine + NAD+ <=> Enzyme N6-(lipoyl)lysine + NADH + H+ (R07618, EC 1.8.1.4). Catalysed by dihydrolipoyl dehydrogenase: BI380_05885, BI380_06100, BI380_03460.

Reaction sequence 2:
(1) Octanoyl-[acp] => [Lipoyl-carrier protein E2]-N6-octanoyl-L-lysine. Octanoyl-[acp] + Lipoyl-carrier protein E2 <=> [Lipoyl-carrier protein E2]-N6-octanoyl-L-lysine + Acyl-carrier protein (R12427, EC 2.3.1.181). Catalysed by lipoyl(octanoyl) transferase: BI380_24020.
(2) [Lipoyl-carrier protein E2]-N6-octanoyl-L-lysine => Enzyme N6-(dihydrolipoyl)lysine. [Lipoyl-carrier protein E2]-N6-octanoyl-L-lysine + [Fe-S] cluster scaffold protein carrying a [4Fe-4S]2+ cluster + 2 S-Adenosyl-L-methionine + 2 Reduced [2Fe-2S] ferredoxin + 8 H+ <=> Enzyme N6-(dihydrolipoyl)lysine + [Fe-S] cluster scaffold protein + 2 Hydrogen sulfide + 4 Fe2+ + 2 L-Methionine + 2 5'-Deoxyadenosine + 2 Oxidized [2Fe-2S] ferredoxin (R12423, EC 2.8.1.8). Catalysed by lipoyl synthase: BI380_24015.
(3) From the substrate of step 1: Octanoyl-[acp] => [Glycine cleavage system H]-N6-octanoyl-L-lysine. Octanoyl-[acp] + Glycine cleavage system H <=> [Glycine cleavage system H]-N6-octanoyl-L-lysine + Acyl-carrier protein (R12428, EC 2.3.1.181). Catalysed by lipoyl(octanoyl) transferase: BI380_24020.
(4) [Glycine cleavage system H]-N6-octanoyl-L-lysine => Dihydrolipoylprotein. [Glycine cleavage system H]-N6-octanoyl-L-lysine + [Fe-S] cluster scaffold protein carrying a [4Fe-4S]2+ cluster + 2 S-Adenosyl-L-methionine + 2 Reduced [2Fe-2S] ferredoxin + 8 H+ <=> Dihydrolipoylprotein + [Fe-S] cluster scaffold protein + 2 Hydrogen sulfide + 4 Fe2+ + 2 L-Methionine + 2 5'-Deoxyadenosine + 2 Oxidized [2Fe-2S] ferredoxin (R12424, EC 2.8.1.8). Catalysed by lipoyl synthase: BI380_24015.

Reaction sequence 3:
(1) Glycine + Lipoylprotein <=> [Protein]-S8-aminomethyldihydrolipoyllysine + CO2 (R03425, EC 1.4.4.2). Catalysed by glycine cleavage system P protein (glycine dehydrogenase): BI380_07465.
(2) [Protein]-S8-aminomethyldihydrolipoyllysine + Tetrahydrofolate <=> Dihydrolipoylprotein + 5,10-Methylenetetrahydrofolate + Ammonia (R04125, EC 2.1.2.10). Catalysed by glycine cleavage system T protein (aminomethyltransferase): gcvT (BI380_07455).
(3) Dihydrolipoylprotein <=> Lipoylprotein. Dihydrolipoylprotein + NAD+ <=> Lipoylprotein + NADH + H+ (R03815, EC 1.8.1.4). Catalysed by dihydrolipoyl dehydrogenase: BI380_05885, BI380_06100, BI380_03460.
(4) From the substrate of step 2: Glycine + Tetrahydrofolate => Ammonia + 5,10-Methylenetetrahydrofolate. Glycine + Tetrahydrofolate + NAD+ <=> 5,10-Methylenetetrahydrofolate + Ammonia + CO2 + NADH + H+ (R01221, EC 1.4.1.27). Catalysed by glycine cleavage system P protein (glycine dehydrogenase): BI380_07465; dihydrolipoyl dehydrogenase: BI380_05885, BI380_06100, BI380_03460; glycine cleavage system T protein (aminomethyltransferase): gcvT; glycine cleavage system H protein: BI380_07460.

Further reactions:
* 2-Oxoglutarate + Thiamin diphosphate => 3-Carboxy-1-hydroxypropyl-ThPP. 2-Oxoglutarate + Thiamin diphosphate <=> 3-Carboxy-1-hydroxypropyl-ThPP + CO2 (R00621, EC 1.2.4.2). Catalysed by 2-oxoglutarate dehydrogenase E1 component: BI380_03450.
* 3-Carboxy-1-hydroxypropyl-ThPP + Enzyme N6-(lipoyl)lysine <=> [Dihydrolipoyllysine-residue succinyltransferase] S-succinyldihydrolipoyllysine + Thiamin diphosphate (R03316, EC 1.2.4.2). Catalysed by 2-oxoglutarate dehydrogenase E1 component: BI380_03450.
* [Dihydrolipoyllysine-residue succinyltransferase] S-glutaryldihydrolipoyllysine => Enzyme N6-(dihydrolipoyl)lysine + Glutaryl-CoA. Glutaryl-CoA + Enzyme N6-(dihydrolipoyl)lysine <=> CoA + [Dihydrolipoyllysine-residue succinyltransferase] S-glutaryldihydrolipoyllysine (R02571, EC 2.3.1.61). Catalysed by 2-oxoglutarate dehydrogenase E2 component (dihydrolipoamide succinyltransferase): BI380_03455.
* [Dihydrolipoyllysine-residue succinyltransferase] S-succinyldihydrolipoyllysine => Succinyl-CoA + Enzyme N6-(dihydrolipoyl)lysine. Succinyl-CoA + Enzyme N6-(dihydrolipoyl)lysine <=> CoA + [Dihydrolipoyllysine-residue succinyltransferase] S-succinyldihydrolipoyllysine (R02570, EC 2.3.1.61). Catalysed by 2-oxoglutarate dehydrogenase E2 component (dihydrolipoamide succinyltransferase): BI380_03455.

This pathway is Lipoic acid metabolism - Delftia tsuruhatensis.
KEGG pathway dts00785
Class: Metabolism > Metabolism of cofactors and vitamins

Modules complete in this genome:
* Glycine cleavage system (M00621)
* Pyruvate oxidation, pyruvate => acetyl-CoA (M00307)
* Lipoic acid biosynthesis, plants and bacteria, octanoyl-ACP => dihydrolipoyl-E2/H (M00881)
